Biotin biosynthesis in Paenacidovorax caeni

Class: Cofactor biosynthesis. Proteins placed by automatic annotation (unreviewed entries).

Sub-pathway: biotin from 7,8-diaminononanoate
Step 2 of 2: biotin synthase (EC 2.8.1.6). Genes: bioB (SAMN04489707_100814, A0A1I7H1H2)
  (4R,5S)-dethiobiotin + (sulfur carrier)-SH + 2 reduced [2Fe-2S]-[ferredoxin] + 2 S-adenosyl-L-methionine = (sulfur carrier)-H + biotin + 2 5'-deoxyadenosine + 2 L-methionine + 2 oxidized [2Fe-2S]-[ferredoxin] [RHEA:22060]
